Lelliottia_amnigena_S16_bc16_testmultiplegenomes (TheMEMOLab/SalmonMicrobialGenomeAtlas_SMGA): Peptide metabolism
Organism: Lelliottia amnigena
18 reactions and 7 genes.

- L-alanyl-L-aspartate + H2O ⇌ L-alanine + L-aspartate in the cytosol. Hydrolysis of L-alanyl-L-aspartate, encoded by (Lelliottia_amnigena_S16_bc16__testmultiplegenomes.RAST.CDS.1600 or Lelliottia_amnigena_S16_bc16__testmultiplegenomes.RAST.CDS.794) or Lelliottia_amnigena_S16_bc16__testmultiplegenomes.RAST.CDS.970 or Lelliottia_amnigena_S16_bc16__testmultiplegenomes.RAST.CDS.843 or (Lelliottia_amnigena_S16_bc16__testmultiplegenomes.RAST.CDS.3766 or Lelliottia_amnigena_S16_bc16__testmultiplegenomes.RAST.CDS.2967) or Lelliottia_amnigena_S16_bc16__testmultiplegenomes.RAST.CDS.970 or Lelliottia_amnigena_S16_bc16__testmultiplegenomes.RAST.CDS.3727.
- L-alanyl-L-glutamine + H2O ⇌ L-alanine + L-glutamine in the cytosol. Hydrolysis of L-alanyl-L-glutamine, encoded by (Lelliottia_amnigena_S16_bc16__testmultiplegenomes.RAST.CDS.794 or Lelliottia_amnigena_S16_bc16__testmultiplegenomes.RAST.CDS.1600) or Lelliottia_amnigena_S16_bc16__testmultiplegenomes.RAST.CDS.970 or Lelliottia_amnigena_S16_bc16__testmultiplegenomes.RAST.CDS.843 or (Lelliottia_amnigena_S16_bc16__testmultiplegenomes.RAST.CDS.3766 or Lelliottia_amnigena_S16_bc16__testmultiplegenomes.RAST.CDS.2967) or Lelliottia_amnigena_S16_bc16__testmultiplegenomes.RAST.CDS.970 or Lelliottia_amnigena_S16_bc16__testmultiplegenomes.RAST.CDS.3727.
- L-alanyl-L-glutamate + H2O ⇌ L-alanine + L-glutamate in the cytosol. Hydrolysis of L-alanyl-L-glutamate, encoded by (Lelliottia_amnigena_S16_bc16__testmultiplegenomes.RAST.CDS.1600 or Lelliottia_amnigena_S16_bc16__testmultiplegenomes.RAST.CDS.794) or Lelliottia_amnigena_S16_bc16__testmultiplegenomes.RAST.CDS.970 or Lelliottia_amnigena_S16_bc16__testmultiplegenomes.RAST.CDS.843 or (Lelliottia_amnigena_S16_bc16__testmultiplegenomes.RAST.CDS.3766 or Lelliottia_amnigena_S16_bc16__testmultiplegenomes.RAST.CDS.2967) or Lelliottia_amnigena_S16_bc16__testmultiplegenomes.RAST.CDS.970 or Lelliottia_amnigena_S16_bc16__testmultiplegenomes.RAST.CDS.3727.
- L-alanylglycine + H2O ⇌ L-alanine + Glycine in the cytosol. Hydrolysis of L-alanylglycine, encoded by (Lelliottia_amnigena_S16_bc16__testmultiplegenomes.RAST.CDS.1600 or Lelliottia_amnigena_S16_bc16__testmultiplegenomes.RAST.CDS.794) or Lelliottia_amnigena_S16_bc16__testmultiplegenomes.RAST.CDS.970 or Lelliottia_amnigena_S16_bc16__testmultiplegenomes.RAST.CDS.843 or (Lelliottia_amnigena_S16_bc16__testmultiplegenomes.RAST.CDS.2967 or Lelliottia_amnigena_S16_bc16__testmultiplegenomes.RAST.CDS.3766) or Lelliottia_amnigena_S16_bc16__testmultiplegenomes.RAST.CDS.970 or Lelliottia_amnigena_S16_bc16__testmultiplegenomes.RAST.CDS.3727.
- L-alanyl-L-histidine + H2O ⇌ L-alanine + L-histidine in the cytosol. Hydrolysis of L-alanyl-L-histidine, encoded by (Lelliottia_amnigena_S16_bc16__testmultiplegenomes.RAST.CDS.794 or Lelliottia_amnigena_S16_bc16__testmultiplegenomes.RAST.CDS.1600) or Lelliottia_amnigena_S16_bc16__testmultiplegenomes.RAST.CDS.970 or Lelliottia_amnigena_S16_bc16__testmultiplegenomes.RAST.CDS.843 or (Lelliottia_amnigena_S16_bc16__testmultiplegenomes.RAST.CDS.2967 or Lelliottia_amnigena_S16_bc16__testmultiplegenomes.RAST.CDS.3766) or Lelliottia_amnigena_S16_bc16__testmultiplegenomes.RAST.CDS.970 or Lelliottia_amnigena_S16_bc16__testmultiplegenomes.RAST.CDS.3727.
- L-alanyl-L-leucine + H2O ⇌ L-alanine + L-leucine in the cytosol. Hydrolysis of L-alanyl-L-leucine, encoded by (Lelliottia_amnigena_S16_bc16__testmultiplegenomes.RAST.CDS.1600 or Lelliottia_amnigena_S16_bc16__testmultiplegenomes.RAST.CDS.794) or Lelliottia_amnigena_S16_bc16__testmultiplegenomes.RAST.CDS.970 or Lelliottia_amnigena_S16_bc16__testmultiplegenomes.RAST.CDS.843 or (Lelliottia_amnigena_S16_bc16__testmultiplegenomes.RAST.CDS.3766 or Lelliottia_amnigena_S16_bc16__testmultiplegenomes.RAST.CDS.2967) or Lelliottia_amnigena_S16_bc16__testmultiplegenomes.RAST.CDS.970 or Lelliottia_amnigena_S16_bc16__testmultiplegenomes.RAST.CDS.3727.
- L-alanyl-L-threonine + H2O ⇌ L-alanine + L-threonine in the cytosol. Hydrolysis of L-alanyl-L-threonine, encoded by (Lelliottia_amnigena_S16_bc16__testmultiplegenomes.RAST.CDS.1600 or Lelliottia_amnigena_S16_bc16__testmultiplegenomes.RAST.CDS.794) or Lelliottia_amnigena_S16_bc16__testmultiplegenomes.RAST.CDS.970 or Lelliottia_amnigena_S16_bc16__testmultiplegenomes.RAST.CDS.843 or (Lelliottia_amnigena_S16_bc16__testmultiplegenomes.RAST.CDS.2967 or Lelliottia_amnigena_S16_bc16__testmultiplegenomes.RAST.CDS.3766) or Lelliottia_amnigena_S16_bc16__testmultiplegenomes.RAST.CDS.970 or Lelliottia_amnigena_S16_bc16__testmultiplegenomes.RAST.CDS.3727.
- H2O + L-methionyl-L-alanine ⇌ L-alanine + L-methionine in the cytosol. Hydrolysis of L-methionyl-L-alanine, encoded by (Lelliottia_amnigena_S16_bc16__testmultiplegenomes.RAST.CDS.794 or Lelliottia_amnigena_S16_bc16__testmultiplegenomes.RAST.CDS.1600) or Lelliottia_amnigena_S16_bc16__testmultiplegenomes.RAST.CDS.970 or Lelliottia_amnigena_S16_bc16__testmultiplegenomes.RAST.CDS.843 or (Lelliottia_amnigena_S16_bc16__testmultiplegenomes.RAST.CDS.3766 or Lelliottia_amnigena_S16_bc16__testmultiplegenomes.RAST.CDS.2967) or Lelliottia_amnigena_S16_bc16__testmultiplegenomes.RAST.CDS.970 or Lelliottia_amnigena_S16_bc16__testmultiplegenomes.RAST.CDS.3727.
- Glycyl-L-methionine + H2O ⇌ Glycine + L-methionine in the cytosol. Hydrolysis of Glycyl-L-methionine, encoded by (Lelliottia_amnigena_S16_bc16__testmultiplegenomes.RAST.CDS.1600 or Lelliottia_amnigena_S16_bc16__testmultiplegenomes.RAST.CDS.794) or Lelliottia_amnigena_S16_bc16__testmultiplegenomes.RAST.CDS.970 or Lelliottia_amnigena_S16_bc16__testmultiplegenomes.RAST.CDS.843 or (Lelliottia_amnigena_S16_bc16__testmultiplegenomes.RAST.CDS.2967 or Lelliottia_amnigena_S16_bc16__testmultiplegenomes.RAST.CDS.3766) or Lelliottia_amnigena_S16_bc16__testmultiplegenomes.RAST.CDS.970 or Lelliottia_amnigena_S16_bc16__testmultiplegenomes.RAST.CDS.3727.
- Glycyl-L-asparagine + H2O ⇌ L-asparagine + Glycine in the cytosol. Hydrolysis of Glycyl-L-asparagine, encoded by (Lelliottia_amnigena_S16_bc16__testmultiplegenomes.RAST.CDS.1600 or Lelliottia_amnigena_S16_bc16__testmultiplegenomes.RAST.CDS.794) or Lelliottia_amnigena_S16_bc16__testmultiplegenomes.RAST.CDS.970 or Lelliottia_amnigena_S16_bc16__testmultiplegenomes.RAST.CDS.843 or (Lelliottia_amnigena_S16_bc16__testmultiplegenomes.RAST.CDS.2967 or Lelliottia_amnigena_S16_bc16__testmultiplegenomes.RAST.CDS.3766) or Lelliottia_amnigena_S16_bc16__testmultiplegenomes.RAST.CDS.970 or Lelliottia_amnigena_S16_bc16__testmultiplegenomes.RAST.CDS.3727.
- Glycyl-L-aspartate + H2O ⇌ L-aspartate + Glycine in the cytosol. Hydrolysis of Glycyl-L-aspartate, encoded by (Lelliottia_amnigena_S16_bc16__testmultiplegenomes.RAST.CDS.794 or Lelliottia_amnigena_S16_bc16__testmultiplegenomes.RAST.CDS.1600) or Lelliottia_amnigena_S16_bc16__testmultiplegenomes.RAST.CDS.970 or Lelliottia_amnigena_S16_bc16__testmultiplegenomes.RAST.CDS.843 or (Lelliottia_amnigena_S16_bc16__testmultiplegenomes.RAST.CDS.2967 or Lelliottia_amnigena_S16_bc16__testmultiplegenomes.RAST.CDS.3766) or Lelliottia_amnigena_S16_bc16__testmultiplegenomes.RAST.CDS.970 or Lelliottia_amnigena_S16_bc16__testmultiplegenomes.RAST.CDS.3727.
- Glycyl-L-glutamine + H2O ⇌ L-glutamine + Glycine in the cytosol. Hydrolysis of Glycyl-L-glutamine, encoded by (Lelliottia_amnigena_S16_bc16__testmultiplegenomes.RAST.CDS.794 or Lelliottia_amnigena_S16_bc16__testmultiplegenomes.RAST.CDS.1600) or Lelliottia_amnigena_S16_bc16__testmultiplegenomes.RAST.CDS.970 or Lelliottia_amnigena_S16_bc16__testmultiplegenomes.RAST.CDS.843 or (Lelliottia_amnigena_S16_bc16__testmultiplegenomes.RAST.CDS.3766 or Lelliottia_amnigena_S16_bc16__testmultiplegenomes.RAST.CDS.2967) or Lelliottia_amnigena_S16_bc16__testmultiplegenomes.RAST.CDS.970 or Lelliottia_amnigena_S16_bc16__testmultiplegenomes.RAST.CDS.3727.
- Glycyl-L-glutamate + H2O ⇌ L-glutamate + Glycine in the cytosol. Hydrolysis of Glycyl-L-glutamate, encoded by (Lelliottia_amnigena_S16_bc16__testmultiplegenomes.RAST.CDS.1600 or Lelliottia_amnigena_S16_bc16__testmultiplegenomes.RAST.CDS.794) or Lelliottia_amnigena_S16_bc16__testmultiplegenomes.RAST.CDS.970 or Lelliottia_amnigena_S16_bc16__testmultiplegenomes.RAST.CDS.843 or (Lelliottia_amnigena_S16_bc16__testmultiplegenomes.RAST.CDS.3766 or Lelliottia_amnigena_S16_bc16__testmultiplegenomes.RAST.CDS.2967) or Lelliottia_amnigena_S16_bc16__testmultiplegenomes.RAST.CDS.970 or Lelliottia_amnigena_S16_bc16__testmultiplegenomes.RAST.CDS.3727.
- Glycylleucine + H2O ⇌ Glycine + L-leucine in the cytosol. Hydrolysis of Glycylleucine (EC 3.4.11.2), encoded by (Lelliottia_amnigena_S16_bc16__testmultiplegenomes.RAST.CDS.1600 or Lelliottia_amnigena_S16_bc16__testmultiplegenomes.RAST.CDS.794) or Lelliottia_amnigena_S16_bc16__testmultiplegenomes.RAST.CDS.970 or Lelliottia_amnigena_S16_bc16__testmultiplegenomes.RAST.CDS.843 or (Lelliottia_amnigena_S16_bc16__testmultiplegenomes.RAST.CDS.2967 or Lelliottia_amnigena_S16_bc16__testmultiplegenomes.RAST.CDS.3766) or Lelliottia_amnigena_S16_bc16__testmultiplegenomes.RAST.CDS.970 or Lelliottia_amnigena_S16_bc16__testmultiplegenomes.RAST.CDS.3727.
- Glycylphenylalanine + H2O ⇌ Glycine + L-phenylalanine in the cytosol. Hydrolysis of Glycylphenylalanine (EC 3.4.11.2, 3.4.13), encoded by (Lelliottia_amnigena_S16_bc16__testmultiplegenomes.RAST.CDS.794 or Lelliottia_amnigena_S16_bc16__testmultiplegenomes.RAST.CDS.1600) or Lelliottia_amnigena_S16_bc16__testmultiplegenomes.RAST.CDS.970 or Lelliottia_amnigena_S16_bc16__testmultiplegenomes.RAST.CDS.843 or (Lelliottia_amnigena_S16_bc16__testmultiplegenomes.RAST.CDS.2967 or Lelliottia_amnigena_S16_bc16__testmultiplegenomes.RAST.CDS.3766) or Lelliottia_amnigena_S16_bc16__testmultiplegenomes.RAST.CDS.970 or Lelliottia_amnigena_S16_bc16__testmultiplegenomes.RAST.CDS.3727.
- Glycylproline + H2O ⇌ Glycine + L-proline in the cytosol. Hydrolysis of Prolylglycine (EC 3.4.13.18), encoded by (Lelliottia_amnigena_S16_bc16__testmultiplegenomes.RAST.CDS.1600 or Lelliottia_amnigena_S16_bc16__testmultiplegenomes.RAST.CDS.794) or Lelliottia_amnigena_S16_bc16__testmultiplegenomes.RAST.CDS.970 or Lelliottia_amnigena_S16_bc16__testmultiplegenomes.RAST.CDS.843 or (Lelliottia_amnigena_S16_bc16__testmultiplegenomes.RAST.CDS.2967 or Lelliottia_amnigena_S16_bc16__testmultiplegenomes.RAST.CDS.3766) or Lelliottia_amnigena_S16_bc16__testmultiplegenomes.RAST.CDS.970 or Lelliottia_amnigena_S16_bc16__testmultiplegenomes.RAST.CDS.3727.
- Glycyl-L-tyrosine + H2O ⇌ Glycine + L-tyrosine in the cytosol. Hydrolysis of Glycyl-L-tyrosine, encoded by (Lelliottia_amnigena_S16_bc16__testmultiplegenomes.RAST.CDS.1600 or Lelliottia_amnigena_S16_bc16__testmultiplegenomes.RAST.CDS.794) or Lelliottia_amnigena_S16_bc16__testmultiplegenomes.RAST.CDS.970 or Lelliottia_amnigena_S16_bc16__testmultiplegenomes.RAST.CDS.843 or (Lelliottia_amnigena_S16_bc16__testmultiplegenomes.RAST.CDS.3766 or Lelliottia_amnigena_S16_bc16__testmultiplegenomes.RAST.CDS.2967) or Lelliottia_amnigena_S16_bc16__testmultiplegenomes.RAST.CDS.970 or Lelliottia_amnigena_S16_bc16__testmultiplegenomes.RAST.CDS.3727.
- Gly-Cys + H2O → L-cysteine + Glycine in the cytosol. Gly-Cys aminopeptidase, encoded by (Lelliottia_amnigena_S16_bc16__testmultiplegenomes.RAST.CDS.1600 or Lelliottia_amnigena_S16_bc16__testmultiplegenomes.RAST.CDS.794) or Lelliottia_amnigena_S16_bc16__testmultiplegenomes.RAST.CDS.970 or Lelliottia_amnigena_S16_bc16__testmultiplegenomes.RAST.CDS.843 or (Lelliottia_amnigena_S16_bc16__testmultiplegenomes.RAST.CDS.3766 or Lelliottia_amnigena_S16_bc16__testmultiplegenomes.RAST.CDS.2967) or Lelliottia_amnigena_S16_bc16__testmultiplegenomes.RAST.CDS.970 or Lelliottia_amnigena_S16_bc16__testmultiplegenomes.RAST.CDS.3727.